CoA synthesis in Bittarella massiliensis GD6
Subsystem of AGORA2 Bittarella massiliensis GD6, a genome-scale metabolic model of Bittarella massiliensis GD6, version 2.01. It holds 9 reactions and 6 genes.

reaction | equation | compartment | EC | gene rule | PMID
ACPS1: acyl-carrier protein synthase | apoprotein + CoA → acyl carrier protein + H+ + adenosine 3,5-bismonophosphate(4-) | cytosol | 2.7.8.7 | BN3266_RS03845 | -
MOHMT: 3-methyl-2-oxobutanoate hydroxymethyltransferase | 3-methyl-2-oxobutanoate + H2O + 5,10-Methylenetetrahydrofolate → 2-Dehydropantoate + 5,6,7,8-Tetrahydrofolate | cytosol | 2.1.2.11 | BN3266_RS13175 | -
PANTS: pantothenate synthase | beta-alanine + ATP + (R)-Pantoate → AMP + H+ + (R)-Pantothenate + Diphosphate | cytosol | 6.3.2.1 | BN3266_RS06360 | -
PNTK: Pantothenate Kinase | ATP + (R)-Pantothenate → D-4-Phosphopantothenate + ADP + H+ | cytosol | 2.7.1.33 | BN3266_RS11825 | -
PPNCL3: Phosphopantothenate-Cysteine Ligase | D-4-Phosphopantothenate + ATP + L-cysteine → N-((R)-4-Phosphopantothenoyl)-L-cysteine + AMP + H+ + Diphosphate | cytosol | 6.3.2.-, 6.3.2.5 | BN3266_RS11290 | -
PPCDC: Phosphopantothenoylcysteine Decarboxylase | N-((R)-4-Phosphopantothenoyl)-L-cysteine + H+ → CO2 + Pantetheine 4-phosphate | cytosol | 4.1.1.36 | BN3266_RS11290 and BN3266_RS11290 | -
PTPAT: Phosphopantetheine Adenylyltransferase (Ec 2.7.7.3) | ATP + H+ + Pantetheine 4-phosphate → Dephospho-CoA + Diphosphate | cytosol | - | BN3266_RS03735 | -
DPCOAK: Dephospho Coenzyme A Kinase | ATP + Dephospho-CoA → ADP + CoA + H+ | cytosol | 2.7.1.24 | - | -
r0671: (R)-4-Phosphopantothenate:L-Cysteine Ligase Ec:6.3.2.5 | D-4-Phosphopantothenate + CTP + L-cysteine → N-((R)-4-Phosphopantothenoyl)-L-cysteine + CMP + H+ + Diphosphate | cytosol | 6.3.2.5 | BN3266_RS11290 | -

Genes: BN3266_RS03845, BN3266_RS13175, BN3266_RS06360, BN3266_RS11825, BN3266_RS11290, BN3266_RS03735